Glycerolipid metabolism in Cupriavidus pinatubonensis (strain JMP134 / LMG 1197)
Subsystem of Path2Models BMID000000141901, a genome-scale metabolic model of Cupriavidus pinatubonensis (strain JMP134 / LMG 1197). It holds 11 reactions and 31 genes.
The model assigns no subsystems; reactions are grouped by the KEGG pathway of their KEGG reaction, so a group may be only a fragment of its pathway. Arrows are two-way because the pipeline did not curate directions.

- H(+) + ADP + glycerone phosphate ⇌ ATP + glycerone in the intracellular. ATP:glycerone phosphotransferase (EC 2.7.1.29), no gene assigned.
- H(+) + NADH(2-) + glycerone ⇌ NAD(+) + alditol in the intracellular. glycerol:NAD+ 2-oxidoreductase (EC 1.1.1.1, 1.1.1.14, 1.1.1.287, 1.1.1.6, 1.1.99.22), encoded by Reut_B4570 or MetaCyc_GIW3_4646_MONOMER.
- H(+) + sn-glycerol 3-phosphate(2-) + ADP ⇌ ATP + alditol in the intracellular. ATP:glycerol 3-phosphotransferase (EC 2.7.1.30), encoded by Reut_A2213 or MetaCyc_GIW3_2246_MONOMER.
- H(+) + glycerone + NADPH ⇌ NADP(+) + alditol in the intracellular. glycerol:NADP+ 2-oxidoreductase (glycerone-forming) (EC 1.1.1.-, 1.1.1.156), encoded by Reut_B4570.
- H2O + sn-glycerol 3-phosphate(2-) ⇌ alditol + phosphate in the intracellular. sn-glycerol-3-phosphate phosphohydrolase (EC 3.1.3.21), encoded by Reut_A2213.
- H2O + D-glyceraldehyde + NAD(+) ⇌ 2 H(+) + NADH(2-) + D-glycerate in the intracellular. D-Glyceraldehyde:NAD+ oxidoreductase (EC 1.2.1.3), encoded by Reut_A1459 or Reut_A1478 or Reut_A1903 or Reut_A2614 or Reut_A3050 or Reut_B3678 or Reut_B3763 or Reut_B3858 or Reut_B4159 or Reut_B4750 or Reut_B5279 or Reut_B5877 or Reut_C5935 or MetaCyc_GIW3_3752_MONOMER or MetaCyc_GIW3_1476_MONOMER or MetaCyc_GIW3_2660_MONOMER or MetaCyc_GIW3_6021_MONOMER.
- H(+) + 3-phospho-D-glycerate + ADP ⇌ D-glycerate + ATP in the intracellular. ATP:(R)-glycerate 3-phosphotransferase (EC 2.7.1.31), encoded by MetaCyc_GIW3_3358_MONOMER.
- a 1,2-diacylglycerol-3-phosphate + CoA ⇌ 1-acyl-sn-glycerol 3-phosphate + acyl-CoA in the intracellular. acyl-CoA:1-acyl-sn-glycerol-3-phosphate 2-O-acyltransferase (EC 2.3.1.51), encoded by Reut_A0505 or Reut_A0710 or MetaCyc_GIW3_508_MONOMER.
- CoA + 1-acyl-sn-glycerol 3-phosphate ⇌ acyl-CoA + sn-glycerol 3-phosphate(2-) in the intracellular. acyl-CoA:sn-glycerol-3-phosphate 1-O-acyltransferase (EC 2.3.1.15), encoded by Reut_A0575 or Reut_A2266 or MetaCyc_GIW3_579_MONOMER or MetaCyc_GIW3_2304_MONOMER.
- H(+) + a 1,2-diacylglycerol-3-phosphate + ADP ⇌ ATP + 1,2-diacyl-sn-glycerol in the intracellular. ATP:1,2-diacylglycerol 3-phosphotransferase (EC 2.7.1.107), encoded by Reut_A0939 or MetaCyc_GIW3_946_MONOMER.
- 1,2-diacyl-sn-glycerol + phosphate ⇌ a 1,2-diacylglycerol-3-phosphate + H2O in the intracellular. 1,2-diacyl-sn-glycerol 3-phosphate phosphohydrolase (EC 3.1.3.4, 3.1.3.81), encoded by Reut_A0939.

Genes: Reut_A0505, Reut_A0710, MetaCyc_GIW3_508_MONOMER, Reut_A0575, Reut_A2266, MetaCyc_GIW3_579_MONOMER, MetaCyc_GIW3_2304_MONOMER, Reut_A2213, MetaCyc_GIW3_2246_MONOMER, Reut_B4570, MetaCyc_GIW3_4646_MONOMER, Reut_A1459, Reut_A1478, Reut_A1903, Reut_A2614, Reut_A3050, Reut_B3678, Reut_B3763, Reut_B3858, Reut_B4159, Reut_B4750, Reut_B5279, Reut_B5877, Reut_C5935, MetaCyc_GIW3_3752_MONOMER, MetaCyc_GIW3_1476_MONOMER, MetaCyc_GIW3_2660_MONOMER, MetaCyc_GIW3_6021_MONOMER, Reut_A0939, MetaCyc_GIW3_946_MONOMER, MetaCyc_GIW3_3358_MONOMER